Organism: Sellimonas intestinalis. Proteins placed by automatic annotation (unreviewed entries).

Sub-pathway: ppGpp from GTP
Step 1 of 2: GTP diphosphokinase (EC 2.7.6.5). Genes: DW016_10600 (A0A3E3K1D8)
  GTP + ATP = guanosine 3'-diphosphate 5'-triphosphate + AMP [RHEA:22088]

Not placed at a step:
Other members. Genes: DW016_14670 (A0A3E3JYK9), DW016_13545 (A0A3E3JZ35), DW016_12200 (A0A3E3JZX3)

Pathway: ppGpp biosynthesis (purine metabolism) in Sellimonas intestinalis.
